7,8-dihydroneopterin triphosphate biosynthesis in Desulfacinum hydrothermale DSM 13146

Class: Cofactor biosynthesis. Proteins placed by automatic annotation (unreviewed entries).

Sub-pathway: 7,8-dihydroneopterin triphosphate from GTP
Step 1 of 1: GTP cyclohydrolase I (EC 3.5.4.16). Genes: folE2 (SAMN02746041_01573, A0A1W1XGE3)
  GTP + H2O = 7,8-dihydroneopterin 3'-triphosphate + formate + H(+) [RHEA:17473]
